MapMan bin: 9 > 4 > 8 > 1 > 8
Species: Solanum tuberosum
Database: MapMan bin assignment (Mercator4 v7, UniTato)
Identifier: 9.4.8.1.8
Parent bin: Redox homeostasis > ascorbate-based redox regulation > ascorbate metabolism > L-galactose biosynthesis pathway

Genes assigned to this bin (1):
- Soltu.DM.10G027940
